FMN biosynthesis in Lentzea albidocapillata

Class: Cofactor biosynthesis. Proteins placed by automatic annotation (unreviewed entries).

Sub-pathway: FMN from riboflavin (ATP route)
Step 1 of 1: riboflavin kinase (EC 2.7.1.26); FAD synthase (EC 2.7.7.2). Genes: SAMN05660733_03622 (A0A1W2E3V7)
  riboflavin + ATP = FMN + ADP + H(+) [RHEA:14357]
  FMN + ATP + H(+) = FAD + diphosphate [RHEA:17237]
